AGORA2 Anaerostipes caccae ERR171259: Arginine and proline metabolism
Organism: Anaerostipes caccae ERR171259
14 reactions and 19 genes.

reaction | equation | compartment | EC | gene rule | PMID
5DOAN: 5-deoxyadenosine nuclosidase | 5-Deoxyadenosine + H2O → 5-deoxyribose + Adenine | cytosol | - | - | -
ACONMT: Trans-aconitate methyltransferase | trans-Aconitate + S-Adenosyl-L-methionine → E-3-carboxy-2-pentenedioate 6-methyl ester + S-Adenosyl-L-homocysteine | cytosol | 2.1.1.144 | ERR171259.contigs.RAST.CDS.206 | -
ACOTA: acetylornithine transaminase | N(2)-acetyl-L-ornithine + 2-Oxoglutarate ⇌ 2-acetamido-5-oxopentanoate + L-glutamate | cytosol | 2.6.1.11 | ERR171259.contigs.RAST.CDS.2277 | -
GLU5K: glutamate 5-kinase | ATP + L-glutamate → ADP + L-Glutamate 5-phosphate | cytosol | 2.7.2.11 | ERR171259.contigs.RAST.CDS.1828 | -
G5SDr: Glutamate-5-semialdehyde dehydrogenase, reversible | L-Glutamate 5-phosphate + H+ + NADPH ⇌ L-Glutamate 5-semialdehyde + NADP+ + phosphate | cytosol | 1.2.1.41 | ERR171259.contigs.RAST.CDS.1830 | -
ORNTAC: ornithine transacetylase | N(2)-acetyl-L-ornithine + L-glutamate ⇌ N-acetyl-L-glutamate(2-) + Ornithine | cytosol | 2.3.1.35 | ERR171259.contigs.RAST.CDS.2279 | -
ACGK: acetylglutamate kinase | N-acetyl-L-glutamate(2-) + ATP → N-acetyl-L-gamma-glutamyl phosphate(3-) + ADP | cytosol | 2.7.2.8 | ERR171259.contigs.RAST.CDS.2278 | -
ORNCD: ornithine cyclodeaminase | Ornithine → Ammonium + L-proline | cytosol | 4.3.1.12 | ERR171259.contigs.RAST.CDS.997 | -
P5CRyr: L-ProlineNADP+ 5-oxidoreductase | NADP+ + L-proline ⇌ 1-Pyrroline-5-carboxylate + 2 H+ + NADPH | cytosol | 1.5.1.2 | ERR171259.contigs.RAST.CDS.266 | -
PRO1x: L-ProlineNAD+ 5-Oxidoreductase | NAD+ + L-proline → 1-Pyrroline-5-carboxylate + 2 H+ + NADH | cytosol | 1.5.1.2, 1.5.99.8 | ERR171259.contigs.RAST.CDS.266 | -
CBMKr: Carbamate kinase | ATP + CO2 + Ammonium ⇌ ADP + Carbamoyl phosphate + 2 H+ | cytosol | 2.7.2.2 | ERR171259.contigs.RAST.CDS.3112 | -
EHGLAT: L-Erythro-4-Hydroxyglutamate:2-Oxoglutarate Aminotransferase | 2-Oxoglutarate + erythro-4-hydroxy-L-glutamate(1-) → 4-hydroxy-2-oxoglutarate(2-) + L-glutamate | cytosol | 2.6.1.1 | ERR171259.contigs.RAST.CDS.1082 or ERR171259.contigs.RAST.CDS.3302 or ERR171259.contigs.RAST.CDS.1249 or ERR171259.contigs.RAST.CDS.2986 or ERR171259.contigs.RAST.CDS.2985 | -
DDPGA: 2-dehydro-3-deoxy-phosphogluconate aldolase | 4-hydroxy-2-oxoglutarate(2-) ⇌ glyoxylate + Pyruvate | cytosol | 4.1.2.14 | (ERR171259.contigs.RAST.CDS.1088 or ERR171259.contigs.RAST.CDS.3030 or ERR171259.contigs.RAST.CDS.2837) and (ERR171259.contigs.RAST.CDS.1088 or ERR171259.contigs.RAST.CDS.3030 or ERR171259.contigs.RAST.CDS.2837) | -
MTAN: methylthioadenosine nucleosidase | 5-Methylthioadenosine + H2O → 5-Methylthio-D-ribose + Adenine | cytosol | 3.2.2.16 | (ERR171259.contigs.RAST.CDS.1902 or ERR171259.contigs.RAST.CDS.2939) and (ERR171259.contigs.RAST.CDS.2939 or ERR171259.contigs.RAST.CDS.1902) | -

Genes: ERR171259.contigs.RAST.CDS.2278, ERR171259.contigs.RAST.CDS.206, ERR171259.contigs.RAST.CDS.2277, ERR171259.contigs.RAST.CDS.3112, ERR171259.contigs.RAST.CDS.1088, ERR171259.contigs.RAST.CDS.3030, ERR171259.contigs.RAST.CDS.2837, ERR171259.contigs.RAST.CDS.1082, ERR171259.contigs.RAST.CDS.3302, ERR171259.contigs.RAST.CDS.1249, ERR171259.contigs.RAST.CDS.2986, ERR171259.contigs.RAST.CDS.2985, ERR171259.contigs.RAST.CDS.1830, ERR171259.contigs.RAST.CDS.1828, ERR171259.contigs.RAST.CDS.1902, ERR171259.contigs.RAST.CDS.2939, ERR171259.contigs.RAST.CDS.997, ERR171259.contigs.RAST.CDS.2279, ERR171259.contigs.RAST.CDS.266